AGORA2 Acinetobacter guillouiae KCTC 23200, a genome-scale metabolic model of Acinetobacter guillouiae KCTC 23200: subsystems with one or two reactions

Polycyclic aromatic hydrocarbon degradation
- 1-Hydroxy-2-naphthoate + 2 H+ + NADH + O2 → 1,2-Naphthalenediol + CO2 + H2O + NAD+ in the cytosol. Salicylate hydroxylase (EC 1.14.13.1), encoded by TR14_RS09065 or TR14_RS17805 or TR14_RS17575.
- H+ + NADH + O2 + Salicylic acid, o-Hydroxybenzoic acid → Catechol + CO2 + H2O + NAD+ in the cytosol. salicylate,NADH:oxygen oxidoreductase (1-hydroxylating, decarboxylating) (EC 1.14.13.1), encoded by TR14_RS09065 or TR14_RS17575 or TR14_RS17805.

Carbon fixation pathways in prokaryotes
- 3-hydroxypropanoyl-CoA(4-) ⇌ H2O + acryloyl-CoA(4-) in the cytosol. 3-Hydroxypropionyl-CoA hydro-lyase, encoded by TR14_RS18155 or TR14_RS21140 or TR14_RS10015 or TR14_RS02290 or TR14_RS16495 or TR14_RS06640 or TR14_RS17485 or TR14_RS01770 or TR14_RS17625.

Aminobenzoate degradation
- 4-nitrophenyl phosphate(2-) + H2O → H+ + phosphate + 4-Hydroxynitrobenzene, p-Nitrophenol in the cytosol. 4-Nitrophenyl phosphate phosphohydrolase (EC 3.1.3.1, 3.1.3.2, 3.1.3.41), encoded by TR14_RS09510 or TR14_RS07950 or TR14_RS03555 or TR14_RS09120.

Phosphonate and phosphinate metabolism
- (2-Aminoethyl)phosphonate + Pyruvate → L-alanine + Phosphonoacetaldehyde in the cytosol. 2 aminoethylphosphonate pyruvate transaminase (EC 2.6.1.37), encoded by TR14_RS20820.

Nucleotide sugar metabolism
- dTTP + D-Glucose 1-phosphate + H+ → dTDP-glucose(2-) + Diphosphate in the cytosol. Glucose-1-Phosphate Thymidylyltransferase (EC 2.7.7.24), encoded by TR14_RS13245.
- dTDP-glucose(2-) → dTDP-4-dehydro-6-deoxy-alpha-D-glucose(2-) + H2O in the cytosol. DTDPglucose 4, 6-Dehydratase (EC 4.2.1.46), encoded by TR14_RS00455 or TR14_RS13250.

Galactose metabolism
- D-Glucose 1-phosphate + H+ + UTP ⇌ Diphosphate + UDPglucose in the cytosol. UTP-Glucose-1-Phosphate Uridylyltransferase (EC 2.7.7.9), encoded by TR14_RS13180.
- UDPglucose ⇌ UDP-D-galactose(2-) in the cytosol. UDPglucose 4-Epimerase (EC 5.1.3.2), encoded by TR14_RS13230 or TR14_RS13200 or TR14_RS12475 or TR14_RS13165 or TR14_RS14465.

tRNA Charging
- L-Glutamyl-tRNA(Glu) + H+ + NADPH → L-Glutamate 1-semialdehyde + NADP+ + tRNA (Glu) in the cytosol. glutamyl-tRNA reductase (EC 1.2.1.70), encoded by TR14_RS13525.
- ATP + L-glutamate + tRNA (Glu) → AMP + L-Glutamyl-tRNA(Glu) + Diphosphate in the cytosol. Glutamyl-tRNA synthetase (EC 6.1.1.17), encoded by TR14_RS09295.

Miscellaneous
- CO2 + H2O ⇌ H+ + Bicarbonate in the cytosol. Carboxylic Acid Dissociation (EC 4.2.1.1), encoded by TR14_RS20840 or TR14_RS01935 or TR14_RS01800.

Drug metabolism
- ATP [cytosol] + H2O [cytosol] + potassium [periplasm] → ADP [cytosol] + H+ [periplasm] + potassium [cytosol] + phosphate [cytosol]. H+/K+ Gastric/Non-Gastric P-ATPase And ABC ATPase, periplasmatic (EC 3.6.3.10, 3.6.3.12), no gene assigned.
- 2 H+ [periplasm] + NADH [cytosol] + NADP+ [cytosol] → 2 H+ [cytosol] + NAD+ [cytosol] + NADPH [cytosol]. NAD(P) transhydrogenase, periplasmatic (EC 1.6.1.1), no gene assigned.

Biosynthesis of siderophore group nonribosomal peptides
- H2O + Isochorismate → 2,3-Dihydro-2,3-dihydroxybenzoate + Pyruvate in the cytosol. isochorismatase (EC 3.3.2.1), encoded by TR14_RS03070.

Aminophosphonate metabolism
- H2O + Phosphonoacetaldehyde → Acetaldehyde + phosphate in the cytosol. phosphonoacetaldehyde hydrolase (EC 3.11.1.1), encoded by TR14_RS20825.

Oxidative phosphorylation
- H2O + Diphosphate → H+ + 2 phosphate in the cytosol. Inorganic Diphosphatase (EC 3.6.1.1), encoded by TR14_RS09645.

Others
- NADP+ + Protein dithiol ⇌ H+ + NADPH + Protein disulfide in the cytosol. NADPH protein-disulfide oxidoreductase, encoded by TR14_RS19055.
- H2O + Peptide-L-methionine + Oxidized thioredoxin ⇌ Peptide-L-methionine (R)-S-oxide + Reduced thioredoxin in the cytosol. Peptide-methionine thioredoxin-disulfide S-oxidoreductase, encoded by TR14_RS03570.